EMBL GEMs Loktanella salsilacus DSM 16199, a genome-scale metabolic model of Loktanella salsilacus DSM 16199: subsystems with one or two reactions
The model file names no subsystems; reactions are grouped by the subsystem or pathway that their identifiers have in BiGG, VMH, KEGG or MetaCyc, so a group may be only a fragment of its pathway.

Benzoate degradation
1. 3-oxoadipyl-CoA thiolase, EC 2.3.1.174
   CoA + 3-Oxoadipyl-CoA -> Acetyl-CoA + Succinyl-CoA  (cytosol)
   Genes: WP_090186067.1 or KBW81_RS12720

Urea cycle and metabolism of amino groups
1. 4-Aminobutyraldehyde:NAD+ oxidoreductase, EC 1.2.1.3
   4-Aminobutanal + H2O + NADP+ -> 4-Aminobutanoate + 2 H+ + NADPH  (cytosol)
   Genes: WP_090186380.1

Propanoate metabolism
1. Acetyl-CoA synthase (propionate), EC 6.2.1.17
   ATP + CoA + Propionate (n-C3:0) -> AMP + Propanoyl-CoA + Diphosphate  (cytosol)
   Genes: WP_090189145.1
2. Propionyl-CoA carboxylase, EC 6.4.1.3
   ATP + Bicarbonate + Propanoyl-CoA -> ADP + H+ + (S)-Methylmalonyl-CoA + Phosphate  (cytosol)
   Genes: KBW81_RS04070

Nucleotides
1. Adenylate kinase (d form)
   DAMP + DATP <-> 2 DADP  (cytosol)
   Genes: WP_090189673.1
2. Sulfate adenylyltransferase, EC 2.7.7.4
   ATP + H+ + Sulfate -> Adenosine 5'-phosphosulfate + Diphosphate  (cytosol)
   Genes: KBW81_RS01825

Purine metabolism (De novo)
1. Phosphoribosylaminoimidazole carboxylase  ATP dependent
   5-amino-1-(5-phospho-D-ribosyl)imidazole + ATP + CO2 + H2O -> 5-amino-1-(5-phospho-D-ribosyl)imidazole-4-carboxylate + ADP + 2 H+ + Phosphate  (cytosol)
   Genes: purE and WP_090190466.1

Stickland Reaction
1. D-alanine transaminase, EC 2.6.1.21
   2-Oxoglutarate + D-Alanine <-> D-Glutamate + Pyruvate  (cytosol)
   Genes: WP_090186947.1

Glycerolipid metabolism
1. Alcohol dehydrogenase  glycerol  NADP, EC 1.1.1.72
   D-Glyceraldehyde + H+ + NADPH -> Glycerol + NADP+  (cytosol)
   Genes: WP_090190298.1
2. D-Glyceraldehyde dehydrogenase, EC 1.2.1.3
   D-Glyceraldehyde + H2O + NAD+ -> (R)-Glycerate + 2 H+ + NADH  (cytosol)
   Genes: WP_090186380.1 or WP_090192079.1

Redox Metabolism
1. Peroxidase (multiple substrates), EC 1.11.1.7
   Hydrogen peroxide + Methanol -> Formaldehyde + 2 H2O  (cytosol)
   Genes: WP_090185547.1
2. Aldehyde dehydrogenase  formaldehyde  NAD, EC 1.2.1.46
   Formaldehyde + H2O + NAD+ -> Formate + 2 H+ + NADH  (cytosol)
   Genes: WP_090186380.1 or WP_090187808.1 or WP_090192079.1

Tryptophan metabolism
1. Aldehyde dehydrogenase (indole-3-acetaldehyde, NAD), EC 1.2.1.3
   H2O + NAD+ + Indole 3 acetaldehyde -> 2 H+ + NADH + Indole 3 acetate  (cytosol)
   Genes: WP_090192079.1
2. Tryptophan transaminase, EC 2.6.1.27
   2-Oxoglutarate + L-Tryptophan <-> L-Glutamate + Indolepyruvate  (cytosol)
   Genes: WP_090183902.1 or WP_090188899.1 or WP_090191028.1

Alternate Carbon and Nitrogen source, Amines and Polyamines Metabolism
1. Betaine-aldehyde dehydrogenase, EC 1.2.1.8
   Betaine aldehyde + H2O + NADP+ -> Glycine betaine + 2 H+ + NADPH  (cytosol)
   Genes: WP_090187984.1

Other Amino Acid Metabolism
1. Choline dehydrogenase, EC 1.1.1.1
   Choline + NAD+ -> Betaine aldehyde + H+ + NADH  (cytosol)
   Genes: WP_090187987.1
2. D amino acid oxidase, EC 1.4.3.3
   D-Alanine + H2O + O2 -> Hydrogen peroxide + Ammonium + Pyruvate  (cytosol)
   Genes: WP_090191017.1

Pyrimidine metabolism
1. DCTP deaminase, EC 3.5.4.13
   CTP + H+ + H2O -> Ammonium + UTP  (cytosol)
   Genes: WP_090187672.1
2. Thymidylate synthase (FAD dependent), EC 2.1.1.148
   DUMP + H+ + 5,10-Methylenetetrahydrofolate + NADPH -> DTMP + NADP+ + 5,6,7,8-Tetrahydrofolate  (cytosol)
   Genes: thyX

Folate biosynthesis
1. Dihydroneopterin aldolase
   Dihydroneopterin -> Glycolaldehyde + 2 Amino 4 hydroxy 6 hydroxymethyl 7 8 dihydropteridine  (cytosol)
2. Dihydropteroate synthase
   4-Aminobenzoate + 2 Amino 4 hydroxy 6 hydroxymethyl 7 8 dihydropteridine -> Dihydropteroate + H2O  (cytosol)
   Genes: WP_090189326.1

Riboflavin metabolism
1. GTP cyclohydrolase II
   GTP + 3 H2O -> Formate + 2 H+ + Diphosphate + 2 5 Diamino 6 hydroxy 4 5 phosphoribosylamino pyrimidine  (cytosol)
   Genes: WP_090188363.1 or ribB
2. Diaminohydroxyphosphoribosylaminopyrimidine deaminase
   H+ + H2O + 2 5 Diamino 6 hydroxy 4 5 phosphoribosylamino pyrimidine -> 5-Amino-6-(5'-phosphoribosylamino)uracil + Ammonium  (cytosol)
   Genes: WP_090189399.1

Wood Ljungadhl Pathway
1. Formate Dehydrogenase(Ferredoxin dependent)
   CO2 + H+ + Ferredoxin (reduced form 4:2) -> Formate + Ferredoxin (oxidized form 4:2)  (cytosol)
   Genes: WP_090190159.1

Energy Metabolism
1. Quinon:iron(III) oxidoreductase
   2 Fe3+ [extracellular space] + Ubiquinol [cytosol] -> 2 Fe2+ [extracellular space] + 2 H+ [extracellular space] + Ubiquinone [cytosol]
2. NADH dehydrogenase
   3 H+ [cytosol] + NADH [cytosol] + Ubiquinone [cytosol] -> NAD+ [cytosol] + 2 H+ [extracellular space] + Ubiquinol [cytosol]
   Genes: WP_090189294.1

Membrane bioenergetics
1. FMN reductase  NADPH dependent
   FMN + H+ + NADPH -> NADP+ + Flavin mononucleotide reduced  (cytosol)

Photosynthesis
1. Ferredoxin---NADP+ reductase, EC 1.18.1.2
   H+ + NADP+ + 2 Reduced ferredoxin <-> NADPH + 2 Oxidized ferredoxin  (cytosol)

Glycolysis
1. GADktpp, EC 1.1.99.3
   FAD [cytosol] + D-Gluconate [periplasm] <-> FADH2 [cytosol] + 2-Dehydro-D-gluconate [periplasm]

Putative Transporters
1. D-galactarte transport via proton symport, reversible
   D-Galactarate [extracellular space] + H+ [extracellular space] <-> D-Galactarate [cytosol] + H+ [cytosol]

One carbon pool by folate
1. Glycine cleavage complex, EC 2.1.2.10
   5,6,7,8-Tetrahydrofolate + S Aminomethyldihydrolipoylprotein -> 5,10-Methylenetetrahydrofolate + Ammonium + Dihydrolipolprotein  (cytosol)
   Genes: WP_090190552.1 or WP_090191460.1

Glyoxylate Metabolism
1. Glycolate dehydrogenase (NAD), EC 1.1.1.79
   Glyoxylate + H+ + NADH -> Glycolate + NAD+  (cytosol)
   Genes: WP_090188953.1 or KBW81_RS11675 or WP_090190739.1
2. Glycolate dehydrogenase (NADP), EC 1.1.1.79
   Glyoxylate + H+ + NADPH -> Glycolate + NADP+  (cytosol)
   Genes: KBW81_RS11675 or WP_090190739.1

Purine metabolism
1. Gnnuc, EC 3.2.2.8
   Guanosine + H2O -> Guanine + D-Ribose  (cytosol)
   Genes: WP_090187597.1

Citrate cycle (TCA cycle)
1. Isocitrate dehydrogenase (NAD), EC 1.1.1.41
   Isocitrate + NAD+ <-> 2-Oxoglutarate + CO2 + NADH  (cytosol)
   Genes: WP_090186018.1

Fatty acid elongation
1. B-ketoacyl synthetase (palmitate, n-C16:0), EC 2.3.1.85
   Acetyl-CoA + 20 H+ + 7 Malonyl-CoA + 14 NADPH -> 7 CO2 + 8 CoA + 6 H2O + Hexadecanoate (n-C16:0) + 14 NADP+  (cytosol)
   Genes: WP_090184843.1 and WP_090187681.1

Channel-type facilitator
1. Potassium transport out via proton antiport
   Potassium [cytosol] + H+ [extracellular space] -> H+ [cytosol] + Potassium [extracellular space]
   Genes: KBW81_RS14200 or KBW81_RS14195 or WP_090186530.1 or KBW81_RS14180 or WP_090186536.1

Anaplerotic Pathway
1. Lactate dehydrogenase
   Menaquinol 8 + 2 Pyruvate + Dihydrolipoyl carrier protein LarG <-> 2 D-Lactate + Menaquinone 8 + Lipoyl carrier protein LarG  (cytosol)

Starch and sucrose metabolism
1. Alpha glucosidase, EC 3.2.1.20
   H2O + Maltose -> 2 D-Glucose  (cytosol)
   Genes: WP_090185314.1 or WP_090186645.1

Inositol phosphate metabolism
1. Myo Inositol 1 phosphate synthase, EC 5.5.1.4
   D-Glucose 6-phosphate -> 1D-myo-Inositol 1-phosphate  (cytosol)

1 2 Propanediol Catabolism
1. Methylmalonate-semialdehyde dehydrogenase (propanol), EC 1.2.1.87
   CoA + NAD+ + Propanal <-> H+ + NADH + Propanoyl-CoA  (cytosol)
   Genes: KBW81_RS06015

Inositol Metabolism
1. Methylmalonate-semialdehyde dehydrogenase (malonic semialdehyde), EC 1.2.1.27
   CoA + Malonate semialdehyde + NAD+ -> Acetyl-CoA + CO2 + NADH  (cytosol)
   Genes: KBW81_RS06015

Sugar Metabolism
1. MOTS
   Maltoheptaose -> Maltooligosyltrehalose  (cytosol)
   Genes: WP_090186552.1
2. MOTH
   H2O + Maltooligosyltrehalose -> Maltopentaose + Trehalose  (cytosol)
   Genes: WP_090186554.1

Other
1. Ammomnium proton dissociation
   H+ + Ammonia <-> Ammonium  (cytosol)
   Genes: none (spontaneous)

Biomass and maintenance functions
1. Nucleoside-triphosphatase (ATP), EC 3.6.4.9
   ATP + H2O -> ADP + H+ + Phosphate  (cytosol)
   Genes: WP_090185686.1 or dnaK or WP_090190869.1
2. ATP maintenance requirement, EC 3.6.1.15, 3.6.1.3, 3.6.1.5
   ATP + H2O -> ADP + H+ + Phosphate  (cytosol)
   Genes: none (spontaneous)

Gluconeogenesis
1. Pyruvate dehydrogenase (lipoamide), EC 1.2.4.1
   H+ + Pyruvate + Lipoamide -> CO2 + S-Acetyldihydrolipoamide  (cytosol)
   Genes: WP_090184018.1
2. Pyruvate dehydrogenase (dihydrolipoamide) reversible, EC 2.3.1.12
   CoA + S-Acetyldihydrolipoamide <-> Acetyl-CoA + Dihydrolipoamide  (cytosol)

Phenylalanine metabolism
1. L-Phenylalanine carboxy-lyase, EC 4.1.1.53
   H+ + L-Phenylalanine -> CO2 + Phenethylamine  (cytosol)
   Genes: KBW81_RS04860
2. Phenethylamine oxidase, EC 1.4.3.6
   H2O + O2 + Phenethylamine -> Hydrogen peroxide + Ammonium + Phenylacetaldehyde  (cytosol)

Respiration
1. Polyphosphate kinase
   ATP + Diphosphate -> ADP + Inorganic triphosphate  (cytosol)
   Genes: ppk2 or KBW81_RS04140
2. Polyphosphate kinase
   ATP + Phosphate -> ADP + Diphosphate  (cytosol)
   Genes: ppk2

Vitamin B6 metabolism
1. Pyridoxine oxidase, EC 1.4.3.5
   O2 + Pyridoxine -> Hydrogen peroxide + Pyridoxal  (cytosol)
   Genes: pdxH

Pyridoxine Metabolism
1. Pyridoxal oxidase, EC 1.4.3.5
   2 Hydrogen peroxide + Pyridoxamine -> 2 H2O + Ammonium + 0.5 O2 + Pyridoxal  (cytosol)
   Genes: pdxH

Pentose and glucuronate interconversions
1. Ribitol transport in via proton symporter
   H+ [extracellular space] + Ribitol [extracellular space] -> H+ [cytosol] + Ribitol [cytosol]
2. Ribitol dehydrogenase, EC 1.1.1.56
   NAD+ + Ribitol <-> H+ + NADH + D-Ribulose  (cytosol)
   Genes: WP_090189205.1

PEP-dependent transporter
1. D-sorbitol transport via PEP:Pyr PTS
   Phosphoenolpyruvate [cytosol] + D-Sorbitol [extracellular space] -> Pyruvate [cytosol] + D-Sorbitol 6-phosphate [cytosol]

Secondary transporters
1. D sorbitol transport in via proton symport
   H+ [extracellular space] + D-Sorbitol [extracellular space] -> H+ [cytosol] + D-Sorbitol [cytosol]
   Genes: WP_090188109.1

Cofactor Metabolism
1. SHCHF2
   Fe2+ + Sirohydrochlorin 2 -> 2 H+ + Siroheme  (cytosol)
   Genes: rsmI

Glycogen and sucrose metabolism
1. Sucrose phosphate synthase, EC 2.4.1.14
   D-Fructose 6-phosphate + UDPglucose -> H+ + Sucrose 6-phosphate + UDP  (cytosol)
   Genes: WP_090191985.1
2. Sucrose-phosphate phosphatase, EC 3.1.3.24
   H2O + Sucrose 6-phosphate -> Phosphate + Sucrose  (cytosol)

Alanine, aspartate and glutamate metabolism
1. Serine-pyruvate aminotransferase, EC 2.6.1.51
   Pyruvate + L-Serine <-> L-Alanine + Hydroxypyruvate  (cytosol)
   Genes: WP_090187158.1 or WP_090189337.1

Oxidoreduction of electron transfer metabolites
1. Succinyl-coA reductase (NADPH), EC 1.2.1.76
   H+ + NADPH + Succinyl-CoA <-> CoA + NADP+ + Succinic semialdehyde  (cytosol)
   Genes: WP_090186360.1

SUCC transport
1. Succinate transport via ABC system
   ATP [cytosol] + H2O [cytosol] + Succinate [extracellular space] -> ADP [cytosol] + H+ [cytosol] + Phosphate [cytosol] + Succinate [cytosol]
   Genes: WP_090190594.1

Cofactor and Prosthetic Group Metabolism
1. Hydrogen peroxide reductase (thioredoxin), EC 1.11.1.16
   Hydrogen peroxide + Reduced thioredoxin -> 2 H2O + Oxidized thioredoxin  (cytosol)
   Genes: (WP_090184030.1 and trxA) or (WP_090184030.1 and trxC)

Thiamine metabolism
1. Thiaminase, EC 3.5.99.2
   H2O + Thiamin -> 4-Amino-5-hydroxymethyl-2-methylpyrimidine + 4-Methyl-5-(2-hydroxyethyl)-thiazole + H+  (cytosol)
   Genes: WP_090191334.1

UREA CYCLE
1. Urease, EC 3.5.1.5
   2 H+ + H2O + Urea -> CO2 + 2 Ammonium  (cytosol)
   Genes: ureC and WP_090186250.1 and KBW81_RS14795

Transport, ABC system
1. Urea transport via ABC system (periplasm)
   ATP [cytosol] + H2O [cytosol] + Urea [periplasm] -> ADP [cytosol] + H+ [cytosol] + Phosphate [cytosol] + Urea [cytosol]
   Genes: WP_090185441.1 and urtD and urtE and WP_090185994.1 and KBW81_RS08115